Secondary metabolism > terpenoids > cycloartenol biosynthesis > cycloartenol synthase
Olea europaea, MapMan bin assignment (PLAZA 5.0)

Identifier: 9.1.5.3
Parent bin: Secondary metabolism > terpenoids > cycloartenol biosynthesis

Genes assigned to this bin (3):
- Oeu035971.1
- Oeu000963.2
- Oeu057460.1
